Vitamin D metabolism in Felis catus
Subsystem of 9685 (GEMsforTrophicLevels), a genome-scale metabolic model of Felis catus. It holds 34 reactions and 11 genes.

1. HMR_2117, EC 1.14.13.-
   H+ + NADPH + O2 + vitamin D3 → calcidiol + H2O + NADP+  (mitochondria)
   Genes: ENSFCAG00000007063 or ENSFCAG00000013762 or ENSFCAG00000047986
   Evidence: PMID 7937829

2. HMR_2130, EC 1.14.13.-
   23s,25-dihydroxyvitamin D3 + H2O + NADP+ ⇌ calcidiol + H+ + NADPH + O2  (mitochondria)
   Genes: ENSFCAG00000001547 or ENSFCAG00000013762 or ENSFCAG00000021892 or ENSFCAG00000047986
   Evidence: PMID 11012668

3. HMR_2138, EC 1.14.13.126
   calcidiol + H+ + NADPH + O2 → (24R)-24,25-dihydroxycalciol + H2O + NADP+  (mitochondria)
   Genes: ENSFCAG00000002452
   Evidence: PMID 12466393, 12485911

4. HMR_2140, EC 1.14.13.126
   (24R)-24,25-dihydroxycalciol + H+ + NADH + O2 → calcitetrol + H2O + NAD+  (mitochondria)
   Genes: ENSFCAG00000002452

5. HMR_2143, EC 1.14.13.-
   calcitetrol + H+ + NADPH + O2 → 24-oxo-1alpha,25-dihydroxyvitamin D3 + 2 H2O + NADP+  (mitochondria)
   Genes: ENSFCAG00000001547 or ENSFCAG00000013762 or ENSFCAG00000021892 or ENSFCAG00000047986

6. HMR_2145, EC 1.14.13.-
   24-oxo-1alpha,25-dihydroxyvitamin D3 + H+ + NADPH + O2 → 24-oxo-1alpha,23,25-trihydroxyvitamin D3 + H2O + NADP+  (mitochondria)
   Genes: ENSFCAG00000001547 or ENSFCAG00000013762 or ENSFCAG00000021892 or ENSFCAG00000047986
   Evidence: PMID 11012668

7. HMR_8006
   (24R)-24,25-dihydroxycalciol + H+ + NADPH + O2 → calcitetrol + H2O + NADP+  (mitochondria)

8. RE1309, EC 3.4.24.16
   (24R)-24,25-dihydroxycalciol + H+ + NADH + O2 → 23S,25,26-trihydroxyvitamin D3 + H2O + NAD+  (mitochondria)
   Genes: ENSFCAG00000002452
   Evidence: PMID 11012668

9. HMR_2134, EC 1.14.13.-
   23S,25,26-trihydroxyvitamin D3 + O2 → 25-hydroxyvitamin D3-26,23-lactol + H2O2  (mitochondria)
   Genes: ENSFCAG00000001547 or ENSFCAG00000013762 or ENSFCAG00000021892 or ENSFCAG00000047986
   Evidence: PMID 11012668

10. HMR_2136, EC 1.14.13.-
   25-hydroxyvitamin D3-26,23-lactol + O2 → 25-hydroxyvitamin D3-26,23-lactone + H2O2  (mitochondria)
   Genes: ENSFCAG00000001547 or ENSFCAG00000013762 or ENSFCAG00000021892 or ENSFCAG00000047986
   Evidence: PMID 11012668

11. HMR_8008
   calcidiol + H+ + NADPH + O2 → calcitriol + H2O + NADP+  (mitochondria)
   Genes: ENSFCAG00000004851 and ENSFCAG00000006116 and ENSFCAG00000013560 and ENSFCAG00000014701

12. HMR_2132, EC 1.14.13.-
   23s,25-dihydroxyvitamin D3 + H+ + NADH + O2 → 23S,25,26-trihydroxyvitamin D3 + H2O + NAD+  (mitochondria)
   Genes: ENSFCAG00000001547 or ENSFCAG00000013762 or ENSFCAG00000021892 or ENSFCAG00000047986
   Evidence: PMID 11012668

13. HMR_7996, EC 1.14.13.15
   H+ + NADPH + O2 + vitamin D2 → 25-hydroxyvitamin D2 + H2O + NADP+  (mitochondria)
   Genes: ENSFCAG00000007063

14. HMR_7999, EC 1.14.13.126
   25-hydroxyvitamin D2 + H+ + NADPH + O2 → 24R,25-dihyoxyvitamin D2 + H2O + NADP+  (mitochondria)
   Genes: ENSFCAG00000002452

15. HMR_8003
   24R,25-dihyoxyvitamin D2 + H+ + NADPH + O2 → 1-alpha,24R,25-trihydroxyvitamin D2 + H2O + NADP+  (mitochondria)

16. HMR_8004
   25-hydroxyvitamin D2 + H+ + NADPH + O2 → 1-alpha,25-dihydroxyvitamin D2 + H2O + NADP+  (mitochondria)
   Genes: ENSFCAG00000004851 and ENSFCAG00000006116 and ENSFCAG00000013560 and ENSFCAG00000014701

17. HMR_8005
   1-alpha,25-dihydroxyvitamin D2 + H+ + NADPH + O2 → 1-alpha,24R,25-trihydroxyvitamin D2 + H2O + NADP+  (mitochondria)

18. HMR_8012
   lumisterol 3 ⇌ previtamin D3  (cytosol)

19. HMR_8011
   previtamin D3 ⇌ provitamin D3  (cytosol)

20. HMR 2114
   provitamin D3 → vitamin D3  (cytosol)

21. HMR_2115, EC 1.14.13.159
   H+ + NADPH + O2 + vitamin D3 → calcidiol + H2O + NADP+  (cytosol)
   Genes: ENSFCAG00000011383
   Evidence: PMID 15465040, 7937829

22. HMR_2118, EC 1.14.13.13
   calcidiol + H+ + NADPH + O2 → calcitriol + H2O + NADP+  (cytosol)
   Genes: ENSFCAG00000004851 and ENSFCAG00000006116 and ENSFCAG00000013560 and ENSFCAG00000014701
   Evidence: PMID 11856765, 12855575

23. HMR_2129, EC 1.14.13.-
   calcidiol + H+ + NADPH + O2 → 23s,25-dihydroxyvitamin D3 + H2O + NADP+  (cytosol)
   Genes: ENSFCAG00000001547 or ENSFCAG00000013762 or ENSFCAG00000021892 or ENSFCAG00000047986
   Evidence: PMID 11012668

24. HMR_2131, EC 1.14.13.-
   23s,25-dihydroxyvitamin D3 + H+ + NADH + O2 → 23S,25,26-trihydroxyvitamin D3 + H2O + NAD+  (cytosol)
   Genes: ENSFCAG00000001547 or ENSFCAG00000013762 or ENSFCAG00000021892 or ENSFCAG00000047986
   Evidence: PMID 11012668

25. HMR_2133, EC 1.14.13.-
   23S,25,26-trihydroxyvitamin D3 + O2 → 25-hydroxyvitamin D3-26,23-lactol + H2O2  (cytosol)
   Genes: ENSFCAG00000001547 or ENSFCAG00000013762 or ENSFCAG00000021892 or ENSFCAG00000047986
   Evidence: PMID 11012668

26. HMR_2135, EC 1.14.13.-
   25-hydroxyvitamin D3-26,23-lactol + O2 → 25-hydroxyvitamin D3-26,23-lactone + H2O2  (cytosol)
   Genes: ENSFCAG00000001547 or ENSFCAG00000013762 or ENSFCAG00000021892 or ENSFCAG00000047986
   Evidence: PMID 11012668

27. HMR_2137, EC 1.14.13.126
   calcidiol + H+ + NADPH + O2 → (24R)-24,25-dihydroxycalciol + H2O + NADP+  (cytosol)
   Genes: ENSFCAG00000002452
   Evidence: PMID 12466393, 12485911

28. HMR_2139, EC 1.14.13.126
   (24R)-24,25-dihydroxycalciol + H+ + NADH + O2 → calcitetrol + H2O + NAD+  (cytosol)
   Genes: ENSFCAG00000002452

29. HMR_2142, EC 1.14.13.-
   calcitetrol + H+ + NADPH + O2 → 24-oxo-1alpha,25-dihydroxyvitamin D3 + 2 H2O + NADP+  (cytosol)
   Genes: ENSFCAG00000001547 or ENSFCAG00000013762 or ENSFCAG00000021892 or ENSFCAG00000047986

30. HMR_2144, EC 1.14.13.-
   24-oxo-1alpha,25-dihydroxyvitamin D3 + H+ + NADPH + O2 → 24-oxo-1alpha,23,25-trihydroxyvitamin D3 + H2O + NADP+  (cytosol)
   Genes: ENSFCAG00000001547 or ENSFCAG00000013762 or ENSFCAG00000021892 or ENSFCAG00000047986
   Evidence: PMID 11012668

31. HMR_8014
   previtamin D3 ⇌ vitamin D3  (cytosol)

32. HMR_8013
   previtamin D3 ⇌ tachysterol 3  (cytosol)

33. RE3144, EC 2.3.1.16
   NADPH + O2 + 24,25,26,27-Tetranor-23-Oxo-Hydroxyvitamin D3 → calcitroic acid + H2O + NADP+  (cytosol)
   Evidence: PMID 11012668

34. RE3144
   NADPH + O2 + 24,25,26,27-Tetranor-23-Oxo-Hydroxyvitamin D3 → calcitroic acid + H2O + NADP+  (mitochondria)
   Genes: ENSFCAG00000002452
   Evidence: PMID 11012668